Organism: Thermococcus guaymasensis DSM 11113. Proteins placed by automatic annotation (unreviewed entries).

Sub-pathway: (S)-dihydroorotate from bicarbonate
Step 2 of 3: aspartate carbamoyltransferase (EC 2.1.3.2). Genes: pyrB (X802_05145, A0A0X1KK57)
  carbamoyl phosphate + L-aspartate = N-carbamoyl-L-aspartate + phosphate + H(+) [RHEA:20013]
Step 3 of 3: dihydroorotase (EC 3.5.2.3). Genes: pyrC (X802_05475, A0A0X1KK83)
  (S)-dihydroorotate + H2O = N-carbamoyl-L-aspartate + H(+) [RHEA:24296]

Sub-pathway: UMP from orotate
Step 1 of 2: orotate phosphoribosyltransferase (EC 2.4.2.10). Genes: pyrE (X802_02235, A0A0X1KIN8)
  orotidine 5'-phosphate + diphosphate = orotate + 5-phospho-alpha-D-ribose 1-diphosphate [RHEA:10380]
Step 2 of 2: orotidine-5'-phosphate decarboxylase (EC 4.1.1.23). Genes: pyrF (X802_01975, A0A0X1KIJ3)
  orotidine 5'-phosphate + H(+) = UMP + CO2 [RHEA:11596]

Not placed at a step:
Member. Genes: pyrD (X802_05640, A0A0X1KKB7)
  (S)-dihydroorotate + A = orotate + AH2 [RHEA:18073]
Other members. Genes: pyrK (X802_05470, A0A0X1KK96)

Pathway: UMP biosynthesis via de novo pathway (pyrimidine metabolism) in Thermococcus guaymasensis DSM 11113.
